Purine and Pyrimidine Biosynthesis in Chitinophaga eiseniae DSM 22224
Subsystem of EMBL GEMs Chitinophaga eiseniae DSM 22224, a genome-scale metabolic model of Chitinophaga eiseniae DSM 22224. It holds 22 reactions and 21 genes.
The model file names no subsystems; reactions are grouped by the subsystem or pathway that their identifiers have in BiGG, VMH, KEGG or MetaCyc, so a group may be only a fragment of its pathway.

1. Adenylosuccinate synthase (ADSS), EC 6.3.4.4
   L-Aspartate + GTP + IMP => N6-(1,2-Dicarboxyethyl)-AMP + GDP + 2 H+ + Phosphate  (cytosol)
   Genes: WP_078668903.1

2. Adenylsuccinate lyase (ADSL1r), EC 4.3.2.2
   N6-(1,2-Dicarboxyethyl)-AMP <=> AMP + Fumarate  (cytosol)
   Genes: WP_078672624.1

3. Adenylosuccinate lyase (ADSL2r), EC 4.3.2.2
   (S)-2-[5-Amino-1-(5-phospho-D-ribosyl)imidazole-4-carboxamido]succinate <=> 5-Amino-1-(5-Phospho-D-ribosyl)imidazole-4-carboxamide + Fumarate  (cytosol)
   Genes: WP_078672624.1

4. Phosphoribosylaminoimidazolecarboxamide formyltransferase (AICART), EC 2.1.2.3
   10-Formyltetrahydrofolate + 5-Amino-1-(5-Phospho-D-ribosyl)imidazole-4-carboxamide <=> 5-Formamido-1-(5-phospho-D-ribosyl)imidazole-4-carboxamide + 5,6,7,8-Tetrahydrofolate  (cytosol)
   Genes: WP_078669876.1

5. Phosphoribosylglycinamide formyltransferase (GARFT), EC 2.1.2.2
   10-Formyltetrahydrofolate + N1-(5-Phospho-D-ribosyl)glycinamide <=> N2-Formyl-N1-(5-phospho-D-ribosyl)glycinamide + H+ + 5,6,7,8-Tetrahydrofolate  (cytosol)
   Genes: WP_078669448.1

6. Phosphoribosylformylglycinamidine synthase (PRFGS), EC 6.3.5.3
   ATP + N2-Formyl-N1-(5-phospho-D-ribosyl)glycinamide + L-Glutamine + H2O => ADP + 2-(Formamido)-N1-(5-phospho-D-ribosyl)acetamidine + L-Glutamate + H+ + Phosphate  (cytosol)
   Genes: WP_078667021.1 or WP_078668897.1

7. Phosphoribosylaminoimidazole synthase (PRAIS), EC 6.3.3.1
   ATP + 2-(Formamido)-N1-(5-phospho-D-ribosyl)acetamidine => ADP + 5-amino-1-(5-phospho-D-ribosyl)imidazole + 2 H+ + Phosphate  (cytosol)
   Genes: WP_078667316.1 or WP_078669180.1

8. Aspartate carbamoyltransferase (ASPCT), EC 2.1.3.2
   L-Aspartate + Carbamoyl phosphate => N-Carbamoyl-L-aspartate + H+ + Phosphate  (cytosol)
   Genes: WP_078672463.1

9. Dihydroorotase (DHORTS), EC 3.5.2.3
   (S)-Dihydroorotate + H2O <=> N-Carbamoyl-L-aspartate + H+  (cytosol)
   Genes: WP_078668933.1 or WP_078670857.1

10. CTP synthase (glutamine) (CTPS2), EC 6.3.4.2
   ATP + L-Glutamine + H2O + UTP => ADP + CTP + L-Glutamate + 2 H+ + Phosphate  (cytosol)
   Genes: WP_078671847.1

11. Dihydoorotic acid dehydrogenase (quinone8) (DHORD2)
   (S)-Dihydroorotate + Ubiquinone-8 => Orotate + Ubiquinol-8  (cytosol)
   Genes: WP_078669010.1

12. Orotate phosphoribosyltransferase (ORPT), EC 2.4.2.10
   Orotidine 5'-phosphate + Diphosphate <=> Orotate + 5-Phospho-alpha-D-ribose 1-diphosphate  (cytosol)
   Genes: WP_078667884.1

13. Glutamine phosphoribosyldiphosphate amidotransferase (GLUPRT), EC 2.4.2.14
   L-Glutamine + H2O + 5-Phospho-alpha-D-ribose 1-diphosphate => L-Glutamate + Diphosphate + 5-Phospho-beta-D-ribosylamine  (cytosol)
   Genes: WP_078669598.1

14. Phosphoribosylglycinamide synthase (PRAGSr), EC 6.3.4.13
   ATP + Glycine + 5-Phospho-beta-D-ribosylamine <=> ADP + N1-(5-Phospho-D-ribosyl)glycinamide + H+ + Phosphate  (cytosol)
   Genes: WP_078669180.1

15. Dihydroorotic acid (menaquinone-8) (DHORD5)
   (S)-Dihydroorotate + Menaquinone 8 => Menaquinol 8 + Orotate  (cytosol)
   Genes: WP_078669010.1

16. Dihydoorotic acid dehydrogenase  irreversible (DHORDi), EC 1.3.99.11
   (S)-Dihydroorotate + O2 => Hydrogen peroxide + Orotate  (cytosol)
   Genes: WP_078669010.1

17. IMP dehydrogenase (IMPD), EC 1.1.1.205
   H2O + IMP + Nicotinamide adenine dinucleotide => H+ + Nicotinamide adenine dinucleotide - reduced + Xanthosine 5'-phosphate  (cytosol)
   Genes: WP_078668812.1

18. GMP synthase (GMPS), EC 6.3.5.2
   ATP + Ammonium + Xanthosine 5'-phosphate => AMP + GMP + 2 H+ + Diphosphate  (cytosol)
   Genes: WP_078668755.1 or WP_078671891.1

19. Guanylate kinase  GMPdATP (GK2), EC 2.7.4.8
   DATP + GMP <=> DADP + GDP  (cytosol)
   Genes: WP_078669939.1

20. GMP synthase (GMPS2), EC 6.3.5.2
   ATP + L-Glutamine + H2O + Xanthosine 5'-phosphate => AMP + L-Glutamate + GMP + 2 H+ + Diphosphate  (cytosol)
   Genes: WP_078668755.1 or WP_078671891.1

21. Orotidine-5'-phosphate decarboxylase (OMPDC), EC 4.1.1.23
   H+ + Orotidine 5'-phosphate => CO2 + UMP  (cytosol)
   Genes: WP_078667360.1

22. Phosphoribosylaminoimidazolesuccinocarboxamide synthase (PRASCSi), EC 6.3.2.6
   5-amino-1-(5-phospho-D-ribosyl)imidazole-4-carboxylate + L-Aspartate + ATP => (S)-2-[5-Amino-1-(5-phospho-D-ribosyl)imidazole-4-carboxamido]succinate + ADP + H+ + Phosphate  (cytosol)
   Genes: WP_078672453.1